Organism: Bradyrhizobium sacchari. Proteins placed by automatic annotation (unreviewed entries).

Sub-pathway: protoheme from protoporphyrin-IX
Step 1 of 1: protoporphyrin ferrochelatase (EC 4.98.1.1); coproporphyrin ferrochelatase (EC 4.99.1.9). Genes: hemH (FBZ95_104105, A0A560JY96)
  heme b + 2 H(+) = protoporphyrin IX + Fe(2+) [RHEA:22584]
  Fe-coproporphyrin III + 2 H(+) = coproporphyrin III + Fe(2+) [RHEA:49572]

Pathway: protoheme biosynthesis (porphyrin-containing compound metabolism) in Bradyrhizobium sacchari.
